Organism: Candidatus Hamiltonella defensa 5AT (Acyrthosiphon pisum). Proteins placed by automatic annotation (unreviewed entries).

Sub-pathway: pyridoxal 5'-phosphate from pyridoxine 5'-phosphate
Step 1 of 1: pyridoxal 5'-phosphate synthase (EC 1.4.3.5). Genes: pdxH (HDEF_0670, C4K4B5)
  pyridoxine 5'-phosphate + O2 = pyridoxal 5'-phosphate + H2O2 [RHEA:15149]
  pyridoxamine 5'-phosphate + O2 + H2O = pyridoxal 5'-phosphate + H2O2 + NH4(+) [RHEA:15817]

Pathway: pyridoxal 5'-phosphate salvage (cofactor metabolism) in Candidatus Hamiltonella defensa 5AT (Acyrthosiphon pisum).
